A KEGG organism pathway
Organism: Paenibacillus roseipurpureus (Prokaryotes > Bacteria > Bacilli > Paenibacillus)
Derived from the reference map by orthology, which does not show that the pathway is active here.

Reaction sequence 1
1. Acetyl-CoA <=> Acetyl phosphate. Acetyl-CoA + Orthophosphate <=> CoA + Acetyl phosphate (R00230, EC 2.3.1.8). Catalysed by putative phosphotransacetylase: MJB10_11725.
2. Acetyl phosphate <=> Acetate. ATP + Acetate <=> ADP + Acetyl phosphate (R00315, EC 2.7.2.1). Catalysed by acetate kinase: MJB10_14790, MJB10_24550.

Further reactions
  Taurine => 5-L-Glutamyl-taurine. (5-L-Glutamyl)-peptide + Taurine <=> Peptide + 5-L-Glutamyl-taurine (R01687, EC 2.3.2.2). Catalysed by gamma-glutamyltranspeptidase / glutathione hydrolase: ggt (MJB10_02625), ggt (MJB10_12310).
  Taurine => Aminoacetaldehyde + Sulfite. Taurine + 2-Oxoglutarate + Oxygen <=> Sulfite + Aminoacetaldehyde + Succinate + CO2 (R05320, EC 1.14.11.17). Catalysed by taurine dioxygenase: MJB10_23755.
  Taurine + Pyruvate <=> Sulfoacetaldehyde + L-Alanine (R05652, EC 2.6.1.77). Catalysed by taurine-pyruvate aminotransferase: MJB10_11875.
  L-Alanine <=> Pyruvate. L-Alanine + NAD+ + H2O <=> Pyruvate + Ammonia + NADH + H+ (R00396, EC 1.4.1.1). Catalysed by alanine dehydrogenase: ald (MJB10_15455), ald (MJB10_16020).

Other genes on the map
  MJB10_14715

The pathway described above: Taurine and hypotaurine metabolism - Paenibacillus roseipurpureus
KEGG pathway proo00430
Class: Metabolism > Metabolism of other amino acids

Modules complete in this genome
  Phosphate acetyltransferase-acetate kinase pathway, acetyl-CoA => acetate (M00579)
